Vesicle trafficking > multi-pathway trafficking regulation > clathrin coated vesicle (CCV) machinery > CCV plasma membrane detachment > dynamin (DRP2)
Zea mays, MapMan bin assignment (MapMan store resource 537)

Identifier: 22.5.1.9.1
Parent bin: Vesicle trafficking > multi-pathway trafficking regulation > clathrin coated vesicle (CCV) machinery > CCV plasma membrane detachment

Genes assigned to this bin (5):
- LOC100286124 (dynamin-2A)
- LOC103627697 (dynamin-2A)
- LOC103637796 (dynamin-2A)
- Zm00001d051815
- LOC103643299 (dynamin-2A)
